Nicotinate and nicotinamide metabolism - Wigglesworthia glossinidia endosymbiont of Glossina morsitans morsitan
KEGG pathway wgl00760
Organism: Wigglesworthia glossinidia endosymbiont of Glossina morsitans morsitan (Prokaryotes > Bacteria > Enterobacteria > Wigglesworthia)
Derived from the reference map by orthology, which does not show that the pathway is active here.
Class: Metabolism > Metabolism of cofactors and vitamins

NAD biosynthesis, aspartate => quinolinate => NAD (module M00115, partly present)
(1) L-Aspartate => Iminoaspartate. Reaction R00481 or R07410 or R07407. No gene is listed for this step.
(2) Iminoaspartate => Quinolinate. Quinolinate + 2 H2O + Orthophosphate <=> Iminoaspartate + Glycerone phosphate (R04292, EC 2.5.1.72). Catalysed by quinolinate synthase: nadA (WIGMOR_0624).
(3) Quinolinate => Nicotinate D-ribonucleotide. Nicotinate D-ribonucleotide + Diphosphate + CO2 <=> Quinolinate + 5-Phospho-alpha-D-ribose 1-diphosphate (R03348, EC 2.4.2.19). Catalysed by nicotinate-nucleotide pyrophosphorylase (carboxylating): nadC (WIGMOR_0446).
(4) Nicotinate D-ribonucleotide <=> Deamino-NAD+. ATP + Nicotinate D-ribonucleotide <=> Diphosphate + Deamino-NAD+ (R03005, EC 2.7.7.18). Catalysed by nicotinate-nucleotide adenylyltransferase: nadD (WIGMOR_0612).
(5) Deamino-NAD+ => NAD+. ATP + Deamino-NAD+ + Ammonia <=> AMP + Diphosphate + NAD+ (R00189, EC 6.3.1.5). Catalysed by NAD+ synthase: nadE (WIGMOR_0425).

Further reactions
- Nicotinate D-ribonucleotide => Nicotinate D-ribonucleoside. Nicotinate D-ribonucleotide + H2O <=> Nicotinate D-ribonucleoside + Orthophosphate (R03346, EC 3.1.3.5). Catalysed by 5'/3'-nucleotidase: surE (WIGMOR_0467).
- Nicotinamide D-ribonucleotide <=> NAD+. ATP + Nicotinamide D-ribonucleotide <=> Diphosphate + NAD+ (R00137, EC 2.7.7.18). Catalysed by nicotinate-nucleotide adenylyltransferase: nadD.
- NAD+ => NADP+. ATP + NAD+ <=> ADP + NADP+ (R00104, EC 2.7.1.23). Catalysed by NAD+ kinase: nadK (WIGMOR_0117).
- Nicotinamide D-ribonucleotide => Nicotinamide-beta-riboside. Nicotinamide D-ribonucleotide + H2O <=> Nicotinamide-beta-riboside + Orthophosphate (R02323, EC 3.1.3.5). Catalysed by 5'/3'-nucleotidase: surE.
